Methylglyoxal degradation in Heterostelium album PN500

Class: Secondary metabolite metabolism. Proteins placed by automatic annotation (unreviewed entries).

Sub-pathway: (R)-lactate from methylglyoxal
Step 1 of 2: lactoylglutathione lyase (EC 4.4.1.5). Genes: gloA (PPL_04135, D3B644)
  (R)-S-lactoylglutathione = methylglyoxal + glutathione [RHEA:19069]
